GMP biosynthesis in Planotetraspora thailandica

Class: Purine metabolism. Proteins placed by automatic annotation (unreviewed entries).

Sub-pathway: GMP from XMP (L-Gln route)
Step 1 of 1: GMP synthase (glutamine-hydrolyzing) (EC 6.3.5.2). Genes: guaA (Pth03_15060, A0A8J3UX29)
  XMP + L-glutamine + ATP + H2O = GMP + L-glutamate + AMP + diphosphate + 2 H(+) [RHEA:11680]
